Target: Dact3
Organism: Mus musculus (translated from human by orthology)
Identifier: Q0PHV7
Protein name: Dapper homolog 3

Regulation collected from pathway and interaction resources:
1. Ezh2 (Histone-lysine N-methyltransferase EZH2) represses transcription of Dact3 [ExTRI, SIGNOR, TRRUST; PMID 22144423]
2. Nkx2-5 (Homeobox protein Nkx-2.5) represses transcription of Dact3 [TRRUST, DoRothEA confidence D; PMID 19479054]
3. Binding partners, no direction known: Csnk1d [SPIKE; PMID 21718540]; Csnk1e [SPIKE; PMID 21718540]; Dvl1 [SPIKE; PMID 11970895, 16446366]